7,8-dihydroneopterin triphosphate biosynthesis in Marinomonas piezotolerans

Class: Cofactor biosynthesis. Proteins placed by automatic annotation (unreviewed entries).

Sub-pathway: 7,8-dihydroneopterin triphosphate from GTP
Step 1 of 1: GTP cyclohydrolase I (EC 3.5.4.16). Genes: folE (DN730_16370, A0A370U5L6)
  GTP + H2O = 7,8-dihydroneopterin 3'-triphosphate + formate + H(+) [RHEA:17473]
